A KEGG organism pathway
Organism: Microbacterium lushaniae (Prokaryotes > Bacteria > Actinomycetota > Microbacterium)
The steps and any description are KEGG's general ones. This genome's genes are matched to them by orthology.

Reaction sequence 1:
(1) L-Serine <=> O-Acetyl-L-serine. L-Serine + Acetyl-CoA <=> O-Acetyl-L-serine + CoA (R00586, EC 2.3.1.30). Catalysed by serine O-acetyltransferase: cysE (F6J85_05390).
(2) O-Acetyl-L-serine + Hydrogen sulfide => L-Cysteine. O-Acetyl-L-serine + Hydrogen sulfide <=> L-Cysteine + Acetate (R00897, EC 2.5.1.47). Catalysed by cysteine synthase: cysK (F6J85_05395).

Reaction sequence 2 (genes listed for only part of it):
(1) L-Aspartate => 4-Phospho-L-aspartate. ATP + L-Aspartate <=> ADP + 4-Phospho-L-aspartate (R00480, EC 2.7.2.4). Catalysed by aspartate kinase: F6J85_12975.
(2) 4-Phospho-L-aspartate => L-Aspartate 4-semialdehyde. L-Aspartate 4-semialdehyde + Orthophosphate + NADP+ <=> 4-Phospho-L-aspartate + NADPH + H+ (R02291, EC 1.2.1.11). Catalysed by aspartate-semialdehyde dehydrogenase: F6J85_12970.
(3) L-Aspartate 4-semialdehyde <=> L-Homoserine. L-Homoserine + NAD+ <=> L-Aspartate 4-semialdehyde + NADH + H+ (R01773, EC 1.1.1.3). Catalysed by homoserine dehydrogenase: F6J85_05360. Alternatively: L-Homoserine + NADP+ <=> L-Aspartate 4-semialdehyde + NADPH + H+ (R01775, EC 1.1.1.3). Catalysed by homoserine dehydrogenase: F6J85_05360.
(4) L-Homoserine <=> O-Succinyl-L-homoserine. Succinyl-CoA + L-Homoserine <=> CoA + O-Succinyl-L-homoserine (R01777, EC 2.3.1.46). Catalysed by homoserine O-acetyltransferase/O-succinyltransferase: F6J85_05040.
(5) O-Succinyl-L-homoserine => L-Cystathionine. O-Succinyl-L-homoserine + L-Cysteine <=> L-Cystathionine + Succinate (R03260, EC 2.5.1.48). Catalysed by cystathionine gamma-synthase: F6J85_13800.
(6) From the product of step 3: L-Homoserine => O-Phospho-L-homoserine. ATP + L-Homoserine <=> ADP + O-Phospho-L-homoserine (R01771, EC 2.7.1.39). Catalysed by homoserine kinase: F6J85_05370.
(7) O-Phospho-L-homoserine => L-Cystathionine. Reaction R13363. No gene is listed for this step.
(8) L-Cystathionine => L-Homocysteine. L-Cystathionine + H2O <=> L-Homocysteine + Ammonia + Pyruvate (R01286, EC 4.4.1.13). Catalysed by cysteine-S-conjugate beta-lyase: F6J85_07040, F6J85_07490.
(9) L-Homocysteine => L-Methionine. Reaction R00946 or R04405. No gene is listed for this step.

Reaction sequence 3 (genes listed for only part of it):
(1) L-Methionine => S-Adenosyl-L-methionine. Orthophosphate + Diphosphate + S-Adenosyl-L-methionine <=> ATP + L-Methionine + H2O (R00177, EC 2.5.1.6). Catalysed by S-adenosylmethionine synthetase: F6J85_08310.
(2) S-Adenosyl-L-methionine => S-Adenosyl-L-homocysteine. Reaction R10404. No gene is listed for this step.
(3) S-Adenosyl-L-homocysteine => S-Ribosyl-L-homocysteine. S-Adenosyl-L-homocysteine + H2O <=> S-Ribosyl-L-homocysteine + Adenine (R00194, EC 3.2.2.9). Catalysed by adenosylhomocysteine nucleosidase: F6J85_14420.
(4) S-Ribosyl-L-homocysteine => L-Homocysteine. S-Ribosyl-L-homocysteine <=> (S)-4,5-Dihydroxypentane-2,3-dione + L-Homocysteine (R01291, EC 4.4.1.21). Catalysed by S-ribosylhomocysteine lyase: F6J85_07575.
(5) L-Homocysteine => L-Cystathionine. Reaction R10305. No gene is listed for this step.
(6) L-Cystathionine <=> L-Cysteine. Reaction R01001. No gene is listed for this step.

Further reactions:
- 5'-Methylthioadenosine => 5-Methylthio-D-ribose. 5'-Methylthioadenosine + H2O <=> Adenine + 5-Methylthio-D-ribose (R01401, EC 3.2.2.9). Catalysed by adenosylhomocysteine nucleosidase: F6J85_14420.
- 4-Methylthio-2-oxobutanoic acid <=> L-Methionine. L-Glutamine + 4-Methylthio-2-oxobutanoic acid <=> 2-Oxoglutaramate + L-Methionine (R12507, EC 2.6.1.117). Catalysed by L-glutamine---4-(methylsulfanyl)-2-oxobutanoate aminotransferase: F6J85_01955.
- L-Serine + L-Homocysteine => L-Cystathionine. L-Serine + L-Homocysteine <=> L-Cystathionine + H2O (R01290, EC 4.2.1.22). Catalysed by cystathionine beta-synthase: F6J85_13795.
- Methanethiol => L-Methionine. O-Acetyl-L-homoserine + Methanethiol <=> L-Methionine + Acetate (R00651, EC 2.5.1.49). Catalysed by O-acetylhomoserine (thiol)-lyase: F6J85_05060.
- L-Homoserine => O-Acetyl-L-homoserine. Acetyl-CoA + L-Homoserine <=> CoA + O-Acetyl-L-homoserine (R01776, EC 2.3.1.31). Catalysed by homoserine O-acetyltransferase/O-succinyltransferase: F6J85_05040.
- O-Acetyl-L-homoserine => L-Homocysteine. O-Acetyl-L-homoserine + Hydrogen sulfide <=> L-Homocysteine + Acetate (R01287, EC 2.5.1.49). Catalysed by O-acetylhomoserine (thiol)-lyase: F6J85_05060.
- O-Acetyl-L-homoserine => L-Homocysteine. O-Acetyl-L-homoserine + Thiosulfate + Thioredoxin + H+ <=> L-Homocysteine + Sulfite + Thioredoxin disulfide + Acetate (R02026). Catalysed by cystathionine gamma-synthase: F6J85_13800; O-acetylhomoserine (thiol)-lyase: F6J85_05060.
- O-Acetyl-L-homoserine => L-Cystathionine. O-Acetyl-L-homoserine + L-Cysteine <=> L-Cystathionine + Acetate (R03217, EC 2.5.1.48). Catalysed by cystathionine gamma-synthase: F6J85_13800.
- O-Succinyl-L-homoserine => 2-Oxobutanoate. O-Succinyl-L-homoserine + H2O <=> 2-Oxobutanoate + Succinate + Ammonia (R00999, EC 2.5.1.48). Catalysed by cystathionine gamma-synthase: F6J85_13800.
- 2-Oxobutanoate <=> (S)-2-Aminobutanoate. (S)-2-Aminobutanoate + 2-Oxoglutarate <=> 2-Oxobutanoate + L-Glutamate (R10991, EC 2.6.1.42). Catalysed by branched-chain amino acid aminotransferase: F6J85_10215.
- O-Succinyl-L-homoserine => L-Homocysteine. O-Succinyl-L-homoserine + Hydrogen sulfide <=> L-Homocysteine + Succinate (R01288, EC 2.5.1.48). Catalysed by cystathionine gamma-synthase: F6J85_13800.
- L-Cysteine <=> Pyruvate. L-Cysteine + H2O <=> Hydrogen sulfide + Pyruvate + Ammonia (R00782, EC 4.4.1.13). Catalysed by cysteine-S-conjugate beta-lyase: F6J85_07040, F6J85_07490.
- 3-Sulfino-L-alanine => 3-Sulfinylpyruvate. 3-Sulfino-L-alanine + 2-Oxoglutarate <=> 3-Sulfinylpyruvate + L-Glutamate (R02619, EC 2.6.1.1). Catalysed by aspartate aminotransferase: F6J85_13750.
- Mercaptopyruvate => 3-Mercaptolactate. 3-Mercaptolactate + NAD+ <=> Mercaptopyruvate + NADH + H+ (R03104, EC 1.1.1.27). Catalysed by L-lactate dehydrogenase: F6J85_01475.
- Mercaptopyruvate => Pyruvate. Mercaptopyruvate + Thioredoxin <=> Hydrogen sulfide + Pyruvate + Thioredoxin disulfide (R03105, EC 2.8.1.2). Catalysed by thiosulfate/3-mercaptopyruvate sulfurtransferase: F6J85_08680.
- L-Cysteine <=> Mercaptopyruvate. L-Cysteine + 2-Oxoglutarate <=> Mercaptopyruvate + Glutamate (R00896, EC 2.6.1.1). Catalysed by aspartate aminotransferase: F6J85_13750.
- L-Cysteate <=> 3-Sulfopyruvate. L-Cysteate + 2-Oxoglutarate <=> 3-Sulfopyruvate + L-Glutamate (R02433, EC 2.6.1.1). Catalysed by aspartate aminotransferase: F6J85_13750.
- L-Cystine => Thiocysteine. L-Cystine + H2O <=> Pyruvate + Ammonia + Thiocysteine (R02408, EC 4.4.1.13). Catalysed by cysteine-S-conjugate beta-lyase: F6J85_07040, F6J85_07490.
- O-Phospho-L-serine <=> 3-Phosphonooxypyruvate. O-Phospho-L-serine + 2-Oxoglutarate <=> 3-Phosphonooxypyruvate + L-Glutamate (R04173, EC 2.6.1.52). Catalysed by phosphoserine aminotransferase: F6J85_12360.
- 3-Phosphonooxypyruvate <=> 3-Phospho-D-glycerate. 3-Phospho-D-glycerate + NAD+ <=> 3-Phosphonooxypyruvate + NADH + H+ (R01513, EC 1.1.1.95). Catalysed by D-3-phosphoglycerate dehydrogenase / 2-oxoglutarate reductase: F6J85_02860, F6J85_10235.
- O-Phospho-L-serine => L-Cysteine. O-Phospho-L-serine + Hydrogen sulfide <=> L-Cysteine + Orthophosphate (R07274, EC 2.5.1.47). Catalysed by cysteine synthase: cysK.

This pathway is Cysteine and methionine metabolism - Microbacterium lushaniae.
KEGG pathway mlz00270
Class: Metabolism > Amino acid metabolism

Cysteine and methionine are sulfur-containing amino acids. Cysteine is synthesized from serine through different pathways in different organism groups. In bacteria and plants, cysteine is converted from serine (via acetylserine) by transfer of hydrogen sulfide. In animals, methionine-derived homocysteine is used as sulfur source and its condensation product with serine (cystathionine) is converted to cysteine. Cysteine is metabolized to pyruvate in multiple routes. Methionine is an essential amino acid, which animals cannot synthesize. In bacteria and plants, methionine is synthesized from aspartate. S-Adenosylmethionine (SAM), synthesized from methionine and ATP, is a methyl group donor in many important transfer reactions including DNA methylation for regulation of gene expression. SAM may also be used to regenerate methionine in the methionine salvage pathway.

Modules complete in this genome:
- Cysteine biosynthesis, serine => cysteine (M00021)
